4-sulfocatechol degradation in Corynebacterium pseudopelargi
Subsystem of Corynebacterium-Pseudopelargi (paromita98/RECONSTRUCTION-OF-GENOME-SCALE-METABOLIC-MODEL), a genome-scale metabolic model of Corynebacterium pseudopelargi. It holds 3 reactions and 5 genes.

1. 3-oxoadipate:NAD+ oxidoreductase, EC 1.3.1.32
   H+ + NADH + Maleylacetate → NAD + 3-Oxoadipate  (cytosol)
   Genes: NZ_CP033898_1_149872_148388 or NZ_CP033898_1_1668525_1667101 or NZ_CP033898_1_1733882_1732407 or NZ_CP033898_1_1740717_1742171 or NZ_CP033898_1_743720_742254

2. 3-oxoadipate:NADP+ oxidoreductase, EC 1.3.1.32
   H+ + NADPH + Maleylacetate → NADP + 3-Oxoadipate  (cytosol)
   Genes: NZ_CP033898_1_149872_148388 or NZ_CP033898_1_1668525_1667101 or NZ_CP033898_1_1733882_1732407 or NZ_CP033898_1_1740717_1742171 or NZ_CP033898_1_743720_742254

3. maleylacetate reductase, EC 1.3.1.32
   H+ + NADH + 5-Methylmaleylacetate → NAD + 2-Methyl-3-oxoadipate  (cytosol)
   Genes: NZ_CP033898_1_149872_148388 or NZ_CP033898_1_1668525_1667101 or NZ_CP033898_1_1733882_1732407 or NZ_CP033898_1_1740717_1742171 or NZ_CP033898_1_743720_742254

Genes: NZ_CP033898_1_149872_148388, NZ_CP033898_1_1668525_1667101, NZ_CP033898_1_1733882_1732407, NZ_CP033898_1_1740717_1742171, NZ_CP033898_1_743720_742254